Organism: Candidatus Kinetoplastidibacterium kentomonadis. Proteins placed by automatic annotation (unreviewed entries).

Sub-pathway: FMN from riboflavin (ATP route)
Step 1 of 1: riboflavin kinase (EC 2.7.1.26); FAD synthase (EC 2.7.7.2). Genes: ileS (CKSOR_00222, A0A3S7J9K1)
  riboflavin + ATP = FMN + ADP + H(+) [RHEA:14357]
  FMN + ATP + H(+) = FAD + diphosphate [RHEA:17237]

Pathway: FMN biosynthesis (cofactor biosynthesis) in Candidatus Kinetoplastidibacterium kentomonadis.
